# Type II diabetes mellitus - Desmodus rotundus (common vampire bat)
KEGG pathway dro04930
Organism: Desmodus rotundus (common vampire bat) (Eukaryotes > Animals > Mammals > Chiroptera)
Genes are placed on KEGG's reference pathway by orthology. The organism may not use every step.
Class: Human Diseases > Endocrine and metabolic disease

Insulin resistance is strongly associated with type II diabetes. "Diabetogenic" factors including FFA, TNFalpha and cellular stress induce insulin resistance through inhibition of IRS1 functions. Serine/threonine phosphorylation, interaction with SOCS, regulation of the expression, modification of the cellular localization, and degradation represent the molecular mechanisms stimulated by them. Various kinases (ERK, JNK, IKKbeta, PKCzeta, PKCtheta and mTOR) are involved in this process. The development of type II diabetes requires impaired beta-cell function. Chronic hyperglycemia has been shown to induce multiple defects in beta-cells. Hyperglycemia has been proposed to lead to large amounts of reactive oxygen species (ROS) in beta-cells, with subsequent damage to cellular components including PDX-1. Loss of PDX-1, a critical regulator of insulin promoter activity, has also been proposed as an important mechanism leading to beta-cell dysfunction. Although there is little doubt as to the importance of genetic factors in type II diabetes, genetic analysis is difficult due to complex interaction among multiple susceptibility genes and between genetic and environmental factors. Genetic studies have therefore given very diverse results. Kir6.2 and IRS are two of the candidate genes. It is known that Kir6.2 and IRS play central roles in insulin secretion and insulin signal transmission, respectively.

## Interactions and regulation (reference wiring, genes placed by orthology)
  ADIPOQ acts indirectly on SLC2A4.
  TNF acts indirectly on IKBKB, MAPK9/MAPK8/MAPK10 and MTOR.
  MTOR inhibits IRS1/IRS2/IRS4 by phosphorylation.
  IRS1/IRS2/IRS4 activates PIK3CB group (PIK3CB, PIK3CD, PIK3CA, PIK3R1, PIK3R2, PIK3R3).
  PIK3CB group acts indirectly on SLC2A4, MTOR and PRKCZ.
  PRKCZ inhibits IRS1/IRS2/IRS4 by phosphorylation.
  MAPK9/MAPK8/MAPK10 inhibits IRS1/IRS2/IRS4 by phosphorylation.
  MAPK9/MAPK8/MAPK10 is linked to Fatty acid (relation type not given).
  IKBKB inhibits IRS1/IRS2/IRS4 by phosphorylation.
  IKBKB is linked to Fatty acid (relation type not given).
  SOCS1/SOCS3/SOCS4 inhibits IRS1/IRS2/IRS4 and INSR.
  INSR activates IRS1 and IRS1/IRS2/IRS4.
  INSR acts indirectly on MAPK3/MAPK1.
  IRS1 activates PIK3CB group.
  MAPK3/MAPK1 acts indirectly on IRS1/IRS2/IRS4.
  PRKCE/PRKCD inhibits IRS1/IRS2/IRS4 by phosphorylation.
  PRKCE/PRKCD is linked to D-Glucose (relation type not given).
  ABCC8 is linked to ATP (relation type not given).
  ABCC8 acts indirectly on CACNA1A group (CACNA1A, CACNA1B, CACNA1C, CACNA1D, CACNA1E, CACNA1G).
  KCNJ11 is linked to ATP and Potassium cation (relation type not given).
  KCNJ11 acts indirectly on CACNA1A group.
  SLC2A2 is linked to D-Glucose (relation type not given).
  HK3 group (HK3, HK2, HK1, HKDC1, GCK) is linked to D-Glucose (relation type not given).
  HK3 group acts indirectly on PKM/PKLR.
  PKM/PKLR is linked to Pyruvate (relation type not given).

## Genes
  INSR (112296365): insulin receptor isoform X1 [K04527; EC 2.7.10.1]
  IRS1 (112307950): insulin receptor substrate 1 [K16172]
  IRS2 (112321408): insulin receptor substrate 2 [K07187]
  IRS4 (112296869): LOW QUALITY PROTEIN: insulin receptor substrate 4 [K17446]
  PIK3R1 (112321016): phosphatidylinositol 3-kinase regulatory subunit alpha isoform X1 [K02649]
  PIK3R2 (112305224): phosphatidylinositol 3-kinase regulatory subunit beta [K02649]
  PIK3R3 (112314466): phosphoinositide-3-kinase regulatory subunit alpha/beta/delta [K02649]
  PIK3CB (112310002): phosphatidylinositol 4,5-bisphosphate 3-kinase catalytic subunit beta isoform isoform X1 [K00922; EC 2.7.1.153]
  PIK3CD (112299448): phosphatidylinositol 4,5-bisphosphate 3-kinase catalytic subunit delta isoform [K00922; EC 2.7.1.153]
  PIK3CA (112307667): phosphatidylinositol 4,5-bisphosphate 3-kinase catalytic subunit alpha isoform [K00922; EC 2.7.1.153]
  SLC2A4 (112308641): solute carrier family 2, facilitated glucose transporter member 4 [K07191]
  ADIPOQ (112305204): adiponectin [K07296]
  MAPK3 (112304801): mitogen-activated protein kinase 3 [K04371; EC 2.7.11.24]
  MAPK1 (112301746): mitogen-activated protein kinase 1 [K04371; EC 2.7.11.24]
  MTOR (112299108): serine/threonine-protein kinase mTOR isoform X1 [K07203; EC 2.7.11.1]
  PRKCZ (112299039): protein kinase C zeta type [K18952; EC 2.7.11.13]
  SOCS1 (112314971): suppressor of cytokine signaling 1 [K04694]
  SOCS3 (112298802): suppressor of cytokine signaling 3 [K04696]
  SOCS4 (112311535): suppressor of cytokine signaling 4 [K04697]
  IKBKB (112321547): inhibitor of nuclear factor kappa-B kinase subunit beta isoform X1 [K07209; EC 2.7.11.10]
  MAPK9 (112296379): mitogen-activated protein kinase 9 isoform X1 [K04440; EC 2.7.11.24]
  MAPK8 (112305558): mitogen-activated protein kinase 8 isoform X1 [K04440; EC 2.7.11.24]
  MAPK10 (112317841): mitogen-activated protein kinase 10 isoform X1 [K04440; EC 2.7.11.24]
  TNF (112302067): tumor necrosis factor isoform X1 [K03156]
  PRKCD (112301220): protein kinase C delta type isoform X1 [K06068; EC 2.7.11.13]
  PRKCE (112297947): protein kinase C epsilon type [K18050; EC 2.7.11.13]
  PDX1 (112296229): pancreas/duodenum homeobox protein 1 [K07594]
  MAFA (112315398): transcription factor MafA [K07595]
  SLC2A2 (112304870): solute carrier family 2, facilitated glucose transporter member 2 [K07593]
  HK3 (112320357): hexokinase-3 isoform X1 [K00844; EC 2.7.1.1]
  HK2 (112302963): hexokinase-2 [K00844; EC 2.7.1.1]
  HK1 (112305499): hexokinase-1 [K00844; EC 2.7.1.1]
  HKDC1 (112305506): putative hexokinase HKDC1 [K00844; EC 2.7.1.1]
  GCK (112306978): glucokinase [K12407; EC 2.7.1.2]
  PKM (112301834): pyruvate kinase PKM isoform X1 [K00873; EC 2.7.1.40]
  PKLR (112315575): pyruvate kinase PKLR [K12406; EC 2.7.1.40]
  KCNJ11 (112303443): ATP-sensitive inward rectifier potassium channel 11 [K05004]
  ABCC8 (112303290): ATP-binding cassette sub-family C member 8 isoform X1 [K05032]
  CACNA1C (112309331): voltage-dependent L-type calcium channel subunit alpha-1C isoform X1 [K04850]
  CACNA1D (112301160): voltage-dependent L-type calcium channel subunit alpha-1D isoform X1 [K04851]
  CACNA1A (112301443): voltage-dependent P/Q-type calcium channel subunit alpha-1A [K04344]
  CACNA1B (112306604): voltage-dependent N-type calcium channel subunit alpha-1B [K04849]
  CACNA1E (112296834): voltage-dependent R-type calcium channel subunit alpha-1E isoform X1 [K04852]
  CACNA1G (112316206): voltage-dependent T-type calcium channel subunit alpha-1G isoform X1 [K04854]

## Compounds on the reference map, across all species
ATP; Pyruvate; D-Glucose; Calcium cation; Fatty acid; Potassium cation

## Related pathways
  Apoptosis; Insulin signaling pathway; Adipocytokine signaling pathway; Maturity onset diabetes of the young
